A KEGG organism pathway
Organism: Solanum lycopersicum (tomato) (Eukaryotes > Plants > Eudicots > Nightshade family)
The steps and any description are KEGG's general ones. This genome's genes are matched to them by orthology.

## Reactions
  trans-2,3-Dehydroacyl-CoA => Acyl-CoA. Acyl-CoA + NADP+ <=> trans-2,3-Dehydroacyl-CoA + NADPH + H+ (R07162, EC 1.3.1.38). Catalysed by mitochondrial enoyl-[acyl-carrier protein] reductase / trans-2-enoyl-CoA reductase: 101253659, 101247598, 101253969.
  trans-Hex-2-enoyl-CoA => Hexanoyl-CoA. trans-Hex-2-enoyl-CoA + NADPH + H+ <=> Hexanoyl-CoA + NADP+ (R06985, EC 1.3.1.38). Catalysed by mitochondrial enoyl-[acyl-carrier protein] reductase / trans-2-enoyl-CoA reductase: 101253659, 101247598, 101253969.
  trans-Oct-2-enoyl-CoA => Octanoyl-CoA. Octanoyl-CoA + NADP+ <=> trans-Oct-2-enoyl-CoA + NADPH + H+ (R03776, EC 1.3.1.38). Catalysed by mitochondrial enoyl-[acyl-carrier protein] reductase / trans-2-enoyl-CoA reductase: 101253659, 101247598, 101253969.
  trans-Dec-2-enoyl-CoA => Decanoyl-CoA. Decanoyl-CoA + NADP+ <=> trans-Dec-2-enoyl-CoA + NADPH + H+ (R04753, EC 1.3.1.38). Catalysed by mitochondrial enoyl-[acyl-carrier protein] reductase / trans-2-enoyl-CoA reductase: 101253659, 101247598, 101253969.
  2-trans-Dodecenoyl-CoA => Lauroyl-CoA. Lauroyl-CoA + NADP+ <=> 2-trans-Dodecenoyl-CoA + NADPH + H+ (R03856, EC 1.3.1.38). Catalysed by mitochondrial enoyl-[acyl-carrier protein] reductase / trans-2-enoyl-CoA reductase: 101253659, 101247598, 101253969.
  trans-Tetradec-2-enoyl-CoA => Tetradecanoyl-CoA. Tetradecanoyl-CoA + NADP+ <=> trans-Tetradec-2-enoyl-CoA + NADPH + H+ (R03989, EC 1.3.1.38). Catalysed by mitochondrial enoyl-[acyl-carrier protein] reductase / trans-2-enoyl-CoA reductase: 101253659, 101247598, 101253969.
  trans-Hexadec-2-enoyl-CoA => Palmitoyl-CoA. Palmitoyl-CoA + NADP+ <=> trans-Hexadec-2-enoyl-CoA + NADPH + H+ (R01278, EC 1.3.1.38). Catalysed by mitochondrial enoyl-[acyl-carrier protein] reductase / trans-2-enoyl-CoA reductase: 101253659, 101247598, 101253969.
  Palmitoyl-CoA => Hexadecanoic acid. Palmitoyl-CoA + H2O <=> CoA + Hexadecanoic acid (R01274, EC 3.1.2.2, 3.1.2.22). Catalysed by acyl-coenzyme A thioesterase 1/2/4: 101251817, 101252120; palmitoyl-protein thioesterase: 101260474, 101253613, 101264960.
  Malonyl-CoA + Very-long-chain acyl-CoA => Very-long-chain 3-oxoacyl-CoA. Very-long-chain acyl-CoA + Malonyl-CoA <=> Very-long-chain 3-oxoacyl-CoA + CO2 + CoA (R10825, EC 2.3.1.199). Catalysed by 3-ketoacyl-CoA synthase: 101258036, 101268746, 101262858, 101263606, 101268230, 101255567, 101260109, 101252875, 101257332, 101252583, 101244691, 101268257, 101256387, 101262214, 101250807, 101267160, 101268510, CER6 (101245220), 101246151, 101260402, 101266659.
  Very-long-chain 3-oxoacyl-CoA => Very-long-chain (3R)-3-hydroxyacyl-CoA. Very-long-chain (3R)-3-hydroxyacyl-CoA + NADP+ <=> Very-long-chain 3-oxoacyl-CoA + NADPH + H+ (R10826, EC 1.1.1.330). Catalysed by 17beta-estradiol 17-dehydrogenase / very-long-chain 3-oxoacyl-CoA reductase: 101255347, 101253896.
  Very-long-chain (3R)-3-hydroxyacyl-CoA => Very-long-chain trans-2,3-dehydroacyl-CoA. Very-long-chain (3R)-3-hydroxyacyl-CoA <=> Very-long-chain trans-2,3-dehydroacyl-CoA + H2O (R10827, EC 4.2.1.134). Catalysed by very-long-chain (3R)-3-hydroxyacyl-CoA dehydratase: 101245050, 101262991, 101246492.
  Very-long-chain trans-2,3-dehydroacyl-CoA => Long-chain acyl-CoA. Very-long-chain acyl-CoA + NADP+ <=> Very-long-chain trans-2,3-dehydroacyl-CoA + NADPH + H+ (R10828, EC 1.3.1.93). Catalysed by very-long-chain enoyl-CoA reductase: 101263911.
  Long-chain acyl-CoA => Long-chain fatty acid. Long-chain acyl-CoA + H2O <=> Long-chain fatty acid + CoA (R09450, EC 3.1.2.2). Catalysed by acyl-coenzyme A thioesterase 1/2/4: 101251817, 101252120.

This pathway is Fatty acid elongation - Solanum lycopersicum (tomato).
KEGG pathway sly00062
Class: Metabolism > Lipid metabolism

## Modules complete in this genome
  Fatty acid elongation in endoplasmic reticulum (M00415)
